EMBL GEMs Corynebacterium glyciniphilum AJ 3170: Nucleotide Salvage Pathway
Organism: Corynebacterium glyciniphilum AJ 3170
71 reactions and 38 genes.
The model file names no subsystems; reactions are grouped by the subsystem or pathway that their identifiers have in BiGG, VMH, KEGG or MetaCyc, so a group may be only a fragment of its pathway.

1. Adenosine deaminase (ADA), EC 3.5.4.4
   Adenosine + H+ + H2O => Inosine + Ammonium  (cytosol)
   Genes: WP_038546563.1

2. Inosine hydrolase (INSH), EC 3.2.2.8
   H2O + Inosine => Hypoxanthine + D-Ribose  (cytosol)
   Genes: WP_081803948.1

3. Hypoxanthine phosphoribosyltransferase (Hypoxanthine) (HXPRT), EC 2.4.2.8
   Hypoxanthine + 5-Phospho-alpha-D-ribose 1-diphosphate => IMP + Diphosphate  (cytosol)
   Genes: WP_038548751.1 or WP_038550176.1

4. Purine-nucleoside phosphorylase (Inosine) (PUNP5), EC 2.4.2.15
   Inosine + Phosphate <=> Hypoxanthine + Alpha-D-Ribose 1-phosphate  (cytosol)
   Genes: WP_052540664.1

5. Purine-nucleoside phosphorylase (Deoxyinosine) (PUNP6), EC 2.4.2.4
   Deoxyinosine + Phosphate <=> 2-Deoxy-D-ribose 1-phosphate + Hypoxanthine  (cytosol)
   Genes: WP_052540664.1

6. Purine-nucleoside phosphorylase (Deoxyadenosine) (PUNP2), EC 2.4.2.1
   Deoxyadenosine + Phosphate <=> 2-Deoxy-D-ribose 1-phosphate + Adenine  (cytosol)
   Genes: WP_052540664.1

7. Purine-nucleoside phosphorylase (Deoxyguanosine) (PUNP4), EC 2.4.2.4
   Deoxyguanosine + Phosphate <=> 2-Deoxy-D-ribose 1-phosphate + Guanine  (cytosol)
   Genes: WP_052540664.1

8. Guanine deaminase (GUAD), EC 3.5.4.3
   Guanine + H+ + H2O => Ammonium + Xanthine  (cytosol)
   Genes: WP_038545461.1 or WP_038550866.1 or WP_038552681.1

9. Purine-nucleoside phosphorylase (Xanthosine) (PUNP7), EC 2.4.2.1
   Phosphate + Xanthosine <=> Alpha-D-Ribose 1-phosphate + Xanthine  (cytosol)
   Genes: WP_052540664.1

10. Purine-nucleoside phosphorylase (Adenosine) (PUNP1), EC 2.4.2.1
   Adenosine + Phosphate <=> Adenine + Alpha-D-Ribose 1-phosphate  (cytosol)
   Genes: WP_052540664.1

11. Adenine phosphoribosyltransferase (ADPT), EC 2.4.2.8
   Adenine + 5-Phospho-alpha-D-ribose 1-diphosphate => AMP + Diphosphate  (cytosol)
   Genes: WP_038548436.1

12. Purine-nucleoside phosphorylase (Guanosine) (PUNP3), EC 2.4.2.15
   Guanosine + Phosphate <=> Guanine + Alpha-D-Ribose 1-phosphate  (cytosol)
   Genes: WP_052540664.1

13. Guanine phosphoribosyltransferase (GUAPRT), EC 2.4.2.8
   Guanine + 5-Phospho-alpha-D-ribose 1-diphosphate => GMP + Diphosphate  (cytosol)
   Genes: WP_038548751.1

14. Guanylate kinase (GMP:ATP) (GK1), EC 2.7.4.8
   ATP + GMP <=> ADP + GDP  (cytosol)
   Genes: WP_038552093.1

15. Pyrimidine-nucleoside phosphorylase (uracil) (PYNP2r), EC 2.4.2.3
   Phosphate + Uridine <=> Alpha-D-Ribose 1-phosphate + Uracil  (cytosol)

16. Uracil phosphoribosyltransferase (UPPRT), EC 2.4.2.9
   5-Phospho-alpha-D-ribose 1-diphosphate + Uracil => Diphosphate + UMP  (cytosol)
   Genes: WP_038548486.1 or WP_038551322.1

17. UMP kinase (UMPK), EC 2.7.4.4
   ATP + UMP <=> ADP + UDP  (cytosol)
   Genes: WP_038548108.1 or WP_038548851.1

18. Xanthine dehydrogenase (XAND), EC 1.17.1.4
   H2O + NAD+ + Xanthine => H+ + NADH + Urate  (cytosol)
   Genes: WP_038545454.1

19. Xanthine phosphoribosyltransferase (XPPT), EC 2.4.2.8
   5-Phospho-alpha-D-ribose 1-diphosphate + Xanthine => Diphosphate + Xanthosine 5'-phosphate  (cytosol)
   Genes: WP_038548751.1

20. Adenylate kinase (ADK1), EC 2.7.4.3
   AMP + ATP <=> 2 ADP  (cytosol)
   Genes: WP_038546437.1

21. Adentylate kinase (GTP) (ADK3), EC 2.7.4.4
   AMP + GTP <=> ADP + GDP  (cytosol)
   Genes: WP_038546437.1

22. Adenylate cyclase (ADNCYC), EC 4.6.1.1
   ATP => CAMP + Diphosphate  (cytosol)
   Genes: WP_038545066.1 or WP_038546008.1

23. 3',5'-cyclic-nucleotide phosphodiesterase (PDE1), EC 3.1.4.53
   CAMP + H2O => AMP + H+  (cytosol)

24. Ap4A synthetase (AP4AS), EC 2.7.7
   2 ATP + H+ => P1,P4-Bis(5'-adenosyl) tetraphosphate + Diphosphate  (cytosol)
   Genes: WP_038550149.1

25. Ap4A hydrolase (AP4AH), EC 3.6.1.41
   P1,P4-Bis(5'-adenosyl) tetraphosphate + H2O => 2 ADP + 2 H+  (cytosol)

26. ATP amine hydrolysis (spontaneous) (ATPHs), EC 3.5.4.18
   ATP + H+ + H2O => ITP + Ammonium  (cytosol)
   Genes: none (spontaneous)

27. Adentylate kinase (ITP) (ADK4)
   AMP + ITP <=> ADP + IDP  (cytosol)
   Genes: WP_038546437.1

28. Nucleoside-triphosphatase (ITP) (NTP10), EC 3.6.1.5
   H2O + ITP => H+ + IDP + Phosphate  (cytosol)
   Genes: WP_038546733.1

29. Nucleoside triphosphate pyrophosphorylase (itp) (NTPP9), EC 3.6.1.8
   H2O + ITP => H+ + IMP + Diphosphate  (cytosol)
   Genes: WP_038546975.1 or WP_038552940.1

30. Cytosine deaminase (CSND), EC 3.5.4.1
   Cytosine + H+ + H2O => Ammonium + Uracil  (cytosol)
   Genes: WP_038550835.1 or WP_038550936.1

31. Cytidylate kinase (CMP) (CYTK1), EC 2.7.4.25
   ATP + CMP <=> ADP + CDP  (cytosol)
   Genes: WP_038548851.1

32. Nucleoside-diphosphate kinase (ATP:CDP) (NDPK3), EC 2.7.4.6
   ATP + CDP <=> ADP + CTP  (cytosol)
   Genes: WP_038549540.1

33. Nucleoside-triphosphatase (CTP) (NTP5), EC 3.6.1.5
   CTP + H2O => CDP + H+ + Phosphate  (cytosol)
   Genes: WP_038546733.1

34. Ribonucleoside-diphosphate reductase (CDP) (RNDR3), EC 1.17.4.1
   CDP + Reduced thioredoxin => DCDP + H2O + Oxidized thioredoxin  (cytosol)
   Genes: WP_038550688.1 or (WP_038549881.1 and WP_038549884.1)

35. Cytidylate kinase (dCMP) (CYTK2), EC 2.7.4.25
   ATP + DCMP <=> ADP + DCDP  (cytosol)
   Genes: WP_038548851.1

36. Nucleoside-diphosphate kinase (ATP:dCDP) (NDPK7), EC 2.7.4.6
   ATP + DCDP <=> ADP + DCTP  (cytosol)
   Genes: WP_038549540.1

37. DCTP deaminase (DCTPD), EC 3.5.4.13
   DCTP + H+ + H2O => DUTP + Ammonium  (cytosol)
   Genes: WP_038550394.1

38. DUTP diphosphatase (DUTPDP), EC 3.6.1.23
   DUTP + H2O => DUMP + H+ + Diphosphate  (cytosol)
   Genes: WP_038546975.1 or WP_038548384.1

39. Thymidylate synthase (TMDS), EC 2.1.1.45
   DUMP + 5,10-Methylenetetrahydrofolate => 7,8-Dihydrofolate + DTMP  (cytosol)
   Genes: WP_038548238.1 or WP_038549989.1

40. DTMP kinase (DTMPK), EC 2.7.4.9
   ATP + DTMP <=> ADP + DTDP  (cytosol)
   Genes: WP_038546701.1

41. Nucleoside-diphosphate kinase (ATP:dTDP) (NDPK4), EC 2.7.4.6
   ATP + DTDP <=> ADP + DTTP  (cytosol)
   Genes: WP_038549540.1

42. Nucleoside triphosphate pyrophosphorylase (dttp) (NTPP7), EC 3.6.1.19
   DTTP + H2O => DTMP + H+ + Diphosphate  (cytosol)
   Genes: WP_038546975.1

43. Nucleoside-diphosphate kinase (ATP:dUDP) (NDPK6), EC 2.7.4.6
   ATP + DUDP <=> ADP + DUTP  (cytosol)
   Genes: WP_038549540.1

44. Nucleoside triphosphate pyrophosphorylase (dctp) (NTPP3), EC 3.6.1.65
   DCTP + H2O => DCMP + H+ + Diphosphate  (cytosol)
   Genes: WP_038546975.1

45. Nucleoside triphosphate pyrophosphorylase (ctp) (NTPP4), EC 3.6.1.8
   CTP + H2O => CMP + H+ + Diphosphate  (cytosol)
   Genes: WP_038546975.1

46. Ribonucleoside triphosphate reductase  CTP (RNTR3), EC 1.17.4.2
   CTP + Reduced thioredoxin => DCTP + H2O + Oxidized thioredoxin  (cytosol)
   Genes: WP_038550651.1

47. Deoxyadenosine deaminase (DADA), EC 3.5.4.4
   Deoxyadenosine + H+ + H2O => Deoxyinosine + Ammonium  (cytosol)

48. GTP diphosphohydrolase (GTPH1), EC 3.6.1.5
   GTP + 2 H2O => GMP + 2 H+ + 2 Phosphate  (cytosol)
   Genes: WP_038548439.1

49. GTP amine hydrolysis (spontaneous) (GTPHs)
   GTP + H+ + H2O => Ammonium + XTP  (cytosol)
   Genes: none (spontaneous)

50. Nucleoside triphosphate pyrophosphorylase (xtp) (NTPP11), EC 3.6.1.66
   H2O + XTP => H+ + Diphosphate + Xanthosine 5'-phosphate  (cytosol)
   Genes: WP_038552940.1

51. Nucleoside-diphosphate kinase (ATP:GDP) (NDPK1), EC 2.7.4.6
   ATP + GDP <=> ADP + GTP  (cytosol)
   Genes: WP_038549540.1

52. Nucleoside-diphosphate kinase (ATP:UDP) (NDPK2), EC 2.7.4.6
   ATP + UDP <=> ADP + UTP  (cytosol)
   Genes: WP_038549540.1

53. Nucleoside triphosphate pyrophosphorylase (utp) (NTPP8), EC 3.6.1.8
   H2O + UTP => H+ + Diphosphate + UMP  (cytosol)
   Genes: WP_038546975.1

54. Ribonucleoside triphosphate reductase  UTP (RNTR4), EC 1.17.4.2
   Reduced thioredoxin + UTP => DUTP + H2O + Oxidized thioredoxin  (cytosol)
   Genes: WP_038550651.1

55. Nicotinate-nucleotide adenylyltransferase (NNATr), EC 2.7.7.18
   ATP + H+ + Nicotinate D-ribonucleotide <=> Deamino-NAD+ + Diphosphate  (cytosol)
   Genes: WP_038552793.1

56. Nucleoside-triphosphatase (GTP) (NTP3), EC 3.6.5.6
   GTP + H2O => GDP + H+ + Phosphate  (cytosol)
   Genes: WP_038546733.1

57. Nucleoside triphosphate pyrophosphorylase (gtp) (NTPP2), EC 3.6.1.8
   GTP + H2O => GMP + H+ + Diphosphate  (cytosol)
   Genes: WP_038546975.1

58. Nucleoside triphosphate pyrophosphorylase (atp) (NTPP6), EC 3.6.1.8
   ATP + H2O => AMP + H+ + Diphosphate  (cytosol)
   Genes: WP_038546975.1

59. Nucleoside triphosphate tripolyhydrolase (NTPTP2)
   GTP + H2O => Guanosine + Inorganic triphosphate  (cytosol)
   Genes: WP_038549205.1

60. Ribonucleoside-diphosphate reductase (ADP) (RNDR1), EC 1.17.4.1
   ADP + Reduced thioredoxin => DADP + H2O + Oxidized thioredoxin  (cytosol)
   Genes: WP_038550688.1

61. Deoxyadenylate kinase (DADK), EC 2.7.4.3
   ATP + DAMP <=> ADP + DADP  (cytosol)
   Genes: WP_038553714.1

62. Nucleoside-diphosphate kinase (ATP:dADP) (NDPK8), EC 2.7.4.6
   ATP + DADP <=> ADP + DATP  (cytosol)
   Genes: WP_038549540.1

63. Nucleoside triphosphate pyrophosphorylase (datp) (NTPP5), EC 3.6.1.19
   DATP + H2O => DAMP + H+ + Diphosphate  (cytosol)
   Genes: WP_038546975.1

64. Ribonucleoside-diphosphate reductase (GDP) (RNDR2), EC 1.17.4.1
   GDP + Reduced thioredoxin => DGDP + H2O + Oxidized thioredoxin  (cytosol)
   Genes: WP_038550688.1 or (WP_038549881.1 and WP_038549884.1)

65. Deoxyguanylate kinase (dGMP:ATP) (DGK1), EC 2.7.4.8
   ATP + DGMP <=> ADP + DGDP  (cytosol)
   Genes: WP_038552093.1

66. Nucleoside-diphosphate kinase (ATP:dGDP) (NDPK5), EC 2.7.4.6
   ATP + DGDP <=> ADP + DGTP  (cytosol)
   Genes: WP_038549540.1

67. Nucleoside triphosphate pyrophosphorylase (dgtp) (NTPP1), EC 3.6.1.19
   DGTP + H2O => DGMP + H+ + Diphosphate  (cytosol)
   Genes: WP_038546975.1

68. Nucleoside triphosphate tripolyhydrolase (NTPTP1), EC 3.1.5.1
   DGTP + H2O => Deoxyguanosine + Inorganic triphosphate  (cytosol)
   Genes: WP_038549205.1

69. Ribonucleoside-diphosphate reductase (UDP) (RNDR4), EC 1.17.4.1
   Reduced thioredoxin + UDP => DUDP + H2O + Oxidized thioredoxin  (cytosol)
   Genes: WP_038550688.1

70. Ribonucleoside triphosphate reductase  ATP (RNTR1), EC 1.17.4.2
   ATP + Reduced thioredoxin => DATP + H2O + Oxidized thioredoxin  (cytosol)
   Genes: WP_038550651.1

71. Ribonucleoside triphosphate reductase  GTP (RNTR2), EC 1.17.4.2
   GTP + Reduced thioredoxin => DGTP + H2O + Oxidized thioredoxin  (cytosol)
   Genes: WP_038550651.1